Pathway: Protein export - Pontibacter actiniarum
KEGG pathway pact03060
Organism: Pontibacter actiniarum (Prokaryotes > Bacteria > Bacteroidota > Pontibacter)
Genes are placed on KEGG's reference pathway by orthology. The organism may not use every step.
Only part of this genome's gene assignments is listed here.
Class: Genetic Information Processing > Folding, sorting and degradation

[Genes]
- ffs (CA264_08020): signal recognition particle 4.5S RNA [K01983]
- CA264_19560: preprotein translocase subunit SecA [K03070; EC 7.4.2.8]
- CA264_19445: preprotein translocase subunit SecY [K03076]
- CA264_04745: S26 family signal peptidase [K03100; EC 3.4.21.89]
- CA264_17330: lipoprotein signal peptidase [K03101; EC 3.4.23.36]
- CA264_07930: signal recognition particle protein [K03106; EC 3.6.5.4]
